IgSF CAM signaling - Yamadazyma tenuis
KEGG pathway cten04517
Organism: Yamadazyma tenuis (Eukaryotes > Fungi > Ascomycetes > Pichiomycetes)
The steps and any description are KEGG's general ones. This genome's genes are matched to them by orthology.

[Interactions and regulation (reference wiring, genes placed by orthology)]
  PKC1 indirectly activates tmk1_1/CEK1.

[Genes]
  PKC1 (18250308): Serine\/threonine kinase [K02677; EC 2.7.11.13]
  tmk1_1 (18245561): mitogen activated protein kinase [K04371; EC 2.7.11.24]
  CEK1 (18247143): mitogen activated protein kinase [K04371; EC 2.7.11.24]
  CDC42 (90982117): cell division control protein 42 [K04393]
  RHO1 (18249353): Ras homolog gene family, member A [K04513]
  ARC15 (18247933): actin related protein 2/3 complex, subunit 5 [K05754]
  ARC19 (18249135): actin related protein 2/3 complex, subunit 4 [K05755]
  ARC18 (18250750): actin related protein 2/3 complex, subunit 3 [K05756]
  ARC40 (18246967): actin related protein 2/3 complex, subunit 1A/1B [K05757]
  ARC35 (18247532): actin related protein 2/3 complex, subunit 2 [K05758]
  PKH3 (18249337): pkb-activating kinase-like protein [K06276; EC 2.7.11.1]
  PKH1 (18250240): 3-phosphoinositide dependent protein kinase-1 [K06276; EC 2.7.11.1]
  TUB1 (18248664): tubulin alpha [K07374]
  RSR1 (18250026): Ras-related protein Rap-1B [K07836]
  ARF3 (18245855): ADP-ribosylation factor 6 [K07941]
  DYN2 (18250641): dynein light chain LC8-type [K10418]
  ARP2 (18246571): actin-related protein 2 [K17260]
  ARP3 (18247072): actin-related protein 3 [K18584]
